MapMan bin: External stimuli response
Species: Helianthus annuus
Database: MapMan bin assignment (PLAZA 5.0)
Identifier: 26
Child terms with annotated genes: External stimuli response > light (92); External stimuli response > symbiont (87); External stimuli response > virus (38); External stimuli response > multi-stress (2); External stimuli response > carbon dioxide (10); External stimuli response > gravity (24); External stimuli response > temperature (47); External stimuli response > drought (3); External stimuli response > salinity (16); External stimuli response > toxic compounds (28); External stimuli response > damage (8); External stimuli response > pathogen (239)

External stimuli response > light (92):
- HanXRQChr01g0001221
- HanXRQChr01g0001961
- HanXRQChr01g0003361
- HanXRQChr01g0008621
- HanXRQChr01g0011011
- HanXRQChr01g0011021
- HanXRQChr01g0014781
- HanXRQChr01g0017191
- HanXRQChr01g0021931
- HanXRQChr01g0030991
- HanXRQChr02g0044431
- HanXRQChr02g0048561
- HanXRQChr02g0050461
- HanXRQChr02g0058371
- HanXRQChr03g0085121
- HanXRQChr03g0091401
- HanXRQChr04g0103261
- HanXRQChr04g0113061
- HanXRQChr04g0118021
- HanXRQChr04g0118411
- HanXRQChr05g0133241
- HanXRQChr05g0135541
- HanXRQChr05g0145441
- HanXRQChr05g0155231
- HanXRQChr06g0183081
- HanXRQChr07g0185981
- HanXRQChr07g0202181
- HanXRQChr07g0203341
- HanXRQChr08g0210511
- HanXRQChr08g0210521
- HanXRQChr08g0210531
- HanXRQChr08g0211821
- HanXRQChr08g0214741
- HanXRQChr08g0215071
- HanXRQChr08g0226621
- HanXRQChr08g0229911
- HanXRQChr08g0230191
- HanXRQChr08g0232161
- HanXRQChr08g0236331
- HanXRQChr08g0236901
- HanXRQChr09g0244381
- HanXRQChr09g0253511
- HanXRQChr09g0271431
- HanXRQChr09g0273751
- HanXRQChr10g0291891
- HanXRQChr10g0292671
- HanXRQChr10g0294441
- HanXRQChr10g0297801
- HanXRQChr10g0305071
- HanXRQChr10g0306131
- HanXRQChr11g0320211
- HanXRQChr11g0323781
- HanXRQChr11g0329031
- HanXRQChr11g0329111
- HanXRQChr11g0338001
- HanXRQChr11g0341261
- HanXRQChr11g0351651
- HanXRQChr11g0353071
- HanXRQChr12g0362581
- HanXRQChr12g0362591
- HanXRQChr12g0364241
- HanXRQChr12g0365131
- HanXRQChr12g0365481
- HanXRQChr12g0367441
- HanXRQChr12g0369791
- HanXRQChr12g0376141
- HanXRQChr12g0378891
- HanXRQChr12g0380721
- HanXRQChr12g0380771
- HanXRQChr12g0386171
- HanXRQChr13g0387041
- HanXRQChr13g0391021
- HanXRQChr13g0399081
- HanXRQChr13g0403431
- HanXRQChr14g0430771
- HanXRQChr14g0441101
- HanXRQChr15g0478231
- HanXRQChr15g0480001
- HanXRQChr15g0480301
- HanXRQChr15g0494631
- HanXRQChr15g0495571
- HanXRQChr16g0498841
- HanXRQChr16g0505981
- HanXRQChr16g0513391
- HanXRQChr16g0515281
- HanXRQChr16g0516861
- HanXRQChr16g0518821
- HanXRQChr16g0518831
- HanXRQChr16g0525601
- HanXRQChr16g0529471
- HanXRQChr16g0530481
- HanXRQChr17g0550631

External stimuli response > symbiont (87):
HanXRQChr17g0553141, HanXRQChr15g0488511, HanXRQChr03g0089141, HanXRQChr02g0048501, HanXRQChr09g0264301, HanXRQChr17g0537761, HanXRQChr09g0276941, HanXRQChr05g0154681, HanXRQChr13g0395521, HanXRQChr01g0014321, HanXRQChr03g0089161, HanXRQChr02g0048461, HanXRQChr03g0081381, HanXRQChr02g0048531, HanXRQChr07g0204301, HanXRQChr02g0048511, HanXRQChr10g0298351, HanXRQChr02g0037181, HanXRQChr03g0092501, HanXRQChr15g0474511, HanXRQChr17g0554671, HanXRQChr12g0361831, HanXRQChr02g0048521, HanXRQChr08g0216451, HanXRQChr12g0360291,
HanXRQChr12g0375201, HanXRQChr09g0262871, HanXRQChr06g0181371, HanXRQChr09g0272331, HanXRQChr06g0184111, HanXRQChr13g0396481, HanXRQChr13g0395551, HanXRQChr09g0239381, HanXRQChr14g0448601, HanXRQChr07g0199641, HanXRQChr08g0216661, HanXRQChr06g0173061, HanXRQChr11g0348641, HanXRQChr17g0537531, HanXRQChr13g0395591, HanXRQChr02g0048491, HanXRQChr11g0324421, HanXRQChr12g0367211, HanXRQChr15g0486991, HanXRQChr02g0048481, HanXRQChr12g0374441, HanXRQChr03g0081161, HanXRQChr09g0264181, HanXRQChr13g0395531, HanXRQChr16g0503641,
HanXRQChr12g0381191, HanXRQChr09g0272901, HanXRQChr05g0133731, HanXRQChr02g0047821, HanXRQChr16g0517401, HanXRQChr10g0312611, HanXRQChr13g0424591, HanXRQChr09g0258271, HanXRQChr10g0318721, HanXRQChr11g0353721, HanXRQChr09g0256471, HanXRQChr02g0056411, HanXRQChr07g0189401, HanXRQChr09g0247011, HanXRQChr15g0474021, HanXRQChr11g0321881, HanXRQChr08g0213781, HanXRQChr08g0209131, HanXRQChr07g0197151, HanXRQChr13g0395561, HanXRQChr16g0497891, HanXRQChr12g0360321, HanXRQChr12g0366471, HanXRQChr01g0023321, HanXRQChr14g0427451,
HanXRQChr03g0081151, HanXRQChr12g0362001, HanXRQChr12g0360341, HanXRQChr07g0204311, HanXRQChr09g0265501, HanXRQChr10g0307331, HanXRQChr05g0144081, HanXRQChr11g0335631, HanXRQChr10g0307321, HanXRQChr13g0398991, HanXRQChr06g0169141, HanXRQChr15g0484601

External stimuli response > virus (38):
HanXRQChr02g0059281, HanXRQChr03g0065871, HanXRQChr03g0085741, HanXRQChr04g0108591, HanXRQChr05g0129611, HanXRQChr05g0144931, HanXRQChr06g0167291, HanXRQChr08g0218311, HanXRQChr08g0224331, HanXRQChr08g0227941, HanXRQChr09g0258911, HanXRQChr10g0280651, HanXRQChr10g0295901, HanXRQChr11g0323121, HanXRQChr12g0363251, HanXRQChr12g0363261, HanXRQChr12g0363271, HanXRQChr12g0363291, HanXRQChr12g0363301, HanXRQChr12g0363311, HanXRQChr12g0363321, HanXRQChr12g0365791, HanXRQChr12g0373021, HanXRQChr12g0379921, HanXRQChr13g0416631,
HanXRQChr14g0434781, HanXRQChr14g0446901, HanXRQChr14g0456171, HanXRQChr15g0468231, HanXRQChr15g0472601, HanXRQChr16g0498501, HanXRQChr16g0507581, HanXRQChr16g0514421, HanXRQChr16g0515901, HanXRQChr16g0516061, HanXRQChr16g0520691, HanXRQChr17g0565541, HanXRQChr17g0567301

External stimuli response > multi-stress (2):
- HanXRQChr10g0284631
- HanXRQChr01g0001291

External stimuli response > carbon dioxide (10):
- HanXRQChr02g0037271
- HanXRQChr03g0072171
- HanXRQChr04g0101631
- HanXRQChr06g0164891
- HanXRQChr09g0266241
- HanXRQChr09g0272271
- HanXRQChr15g0470831
- HanXRQChr16g0503731
- HanXRQChr16g0505201
- HanXRQChr17g0533221

External stimuli response > gravity (24):
- HanXRQChr01g0000691
- HanXRQChr02g0039901
- HanXRQChr03g0090191
- HanXRQChr04g0094501
- HanXRQChr04g0103611
- HanXRQChr04g0108991
- HanXRQChr05g0161691
- HanXRQChr06g0174781
- HanXRQChr08g0209931
- HanXRQChr08g0209951
- HanXRQChr09g0262991
- HanXRQChr09g0277051
- HanXRQChr10g0300561
- HanXRQChr11g0324041
- HanXRQChr11g0329331
- HanXRQChr12g0371281
- HanXRQChr12g0377101
- HanXRQChr13g0399491
- HanXRQChr13g0419441
- HanXRQChr14g0445271
- HanXRQChr15g0472611
- HanXRQChr16g0529121
- HanXRQChr17g0551961
- HanXRQChr17g0567121

External stimuli response > temperature (47):
HanXRQChr01g0030991 HanXRQChr02g0037821 HanXRQChr02g0037851 HanXRQChr02g0037891 HanXRQChr02g0037911 HanXRQChr02g0037921 HanXRQChr02g0037951 HanXRQChr02g0037981 HanXRQChr02g0039341 HanXRQChr02g0039351 HanXRQChr02g0039361 HanXRQChr02g0048561 HanXRQChr03g0071771 HanXRQChr04g0112791 HanXRQChr05g0152971 HanXRQChr06g0172411 HanXRQChr07g0185811 HanXRQChr07g0188431 HanXRQChr07g0199241 HanXRQChr07g0199481 HanXRQChr07g0206811 HanXRQChr08g0217691 HanXRQChr09g0270211 HanXRQChr10g0277971 HanXRQChr10g0299031
HanXRQChr10g0301121 HanXRQChr10g0301191 HanXRQChr11g0331321 HanXRQChr11g0335191 HanXRQChr13g0395451 HanXRQChr13g0400331 HanXRQChr13g0407761 HanXRQChr14g0448691 HanXRQChr14g0448701 HanXRQChr14g0461931 HanXRQChr15g0475741 HanXRQChr15g0478571 HanXRQChr15g0485601 HanXRQChr15g0494661 HanXRQChr15g0494671 HanXRQChr16g0502311 HanXRQChr16g0502371 HanXRQChr16g0512151 HanXRQChr16g0531371 HanXRQChr17g0538181 HanXRQChr17g0543861 HanXRQChr17g0553881

External stimuli response > drought (3):
HanXRQChr03g0082341 HanXRQChr08g0231401 HanXRQChr16g0502021

External stimuli response > salinity (16):
HanXRQChr13g0410731, HanXRQChr06g0180471, HanXRQChr03g0074951, HanXRQChr13g0389941, HanXRQChr05g0134901, HanXRQChr12g0374271, HanXRQChr15g0469331, HanXRQChr05g0139941, HanXRQChr11g0350861, HanXRQChr12g0363901, HanXRQChr10g0306801, HanXRQChr13g0392611, HanXRQChr08g0212091, HanXRQChr12g0381631, HanXRQChr17g0566801, HanXRQChr10g0316881

External stimuli response > toxic compounds (28):
- HanXRQChr01g0005531
- HanXRQChr01g0009451
- HanXRQChr01g0009461
- HanXRQChr01g0009471
- HanXRQChr01g0015551
- HanXRQChr01g0029441
- HanXRQChr02g0051701
- HanXRQChr03g0070901
- HanXRQChr04g0111271
- HanXRQChr04g0113541
- HanXRQChr04g0113891
- HanXRQChr05g0136101
- HanXRQChr05g0136131
- HanXRQChr06g0172491
- HanXRQChr07g0197851
- HanXRQChr08g0227151
- HanXRQChr08g0235781
- HanXRQChr11g0350841
- HanXRQChr13g0399791
- HanXRQChr13g0400861
- HanXRQChr13g0414631
- HanXRQChr14g0441831
- HanXRQChr14g0460801
- HanXRQChr15g0481501
- HanXRQChr15g0481521
- HanXRQChr16g0501351
- HanXRQChr16g0531631
- HanXRQChr17g0553951

External stimuli response > damage (8):
HanXRQChr02g0042841, HanXRQChr02g0042861, HanXRQChr04g0098181, HanXRQChr05g0162131, HanXRQChr09g0277381, HanXRQChr10g0295241, HanXRQChr14g0446181, HanXRQChr15g0497391

External stimuli response > pathogen (239):
HanXRQChr08g0209601, HanXRQChr10g0309421, HanXRQChr02g0050711, HanXRQChr17g0551061, HanXRQChr08g0209681, HanXRQChr08g0220761, HanXRQChr03g0060041, HanXRQChr02g0042531, HanXRQChr15g0466291, HanXRQChr05g0136071, HanXRQChr02g0059051, HanXRQChr16g0513451, HanXRQChr10g0291371, HanXRQChr03g0073801, HanXRQChr15g0488391, HanXRQChr17g0533331, HanXRQChr16g0501921, HanXRQChr09g0255561, HanXRQChr04g0128041, HanXRQChr04g0095641, HanXRQChr05g0162121, HanXRQChr02g0045301, HanXRQChr05g0149871, HanXRQChr04g0102731, HanXRQChr02g0036081,
HanXRQChr08g0231051, HanXRQChr10g0298811, HanXRQChr09g0237671, HanXRQChr03g0067681, HanXRQChr12g0354371, HanXRQChr03g0089911, HanXRQChr04g0101161, HanXRQChr16g0521551, HanXRQChr07g0190651, HanXRQChr09g0271741, HanXRQChr15g0465971, HanXRQChr08g0209741, HanXRQChr06g0178351, HanXRQChr10g0293441, HanXRQChr17g0570611, HanXRQChr05g0151531, HanXRQChr09g0239701, HanXRQChr06g0184071, HanXRQChr12g0381241, HanXRQChr09g0239281, HanXRQChr04g0095371, HanXRQChr09g0240841, HanXRQChr09g0246321, HanXRQChr12g0369601, HanXRQChr10g0317141,
HanXRQChr17g0547751, HanXRQChr02g0052061, HanXRQChr05g0136061, HanXRQChr09g0239991, HanXRQChr17g0539081, HanXRQChr03g0077151, HanXRQChr14g0432501, HanXRQChr09g0239551, HanXRQChr05g0149501, HanXRQChr17g0552221, HanXRQChr10g0298171, HanXRQChr02g0036951, HanXRQChr16g0521501, HanXRQChr07g0206921, HanXRQChr13g0403831, HanXRQChr03g0074241, HanXRQChr17g0568951, HanXRQChr05g0128941, HanXRQChr07g0189521, HanXRQChr03g0063201, HanXRQChr04g0094901, HanXRQChr11g0320441, HanXRQChr01g0018891, HanXRQChr08g0210051, HanXRQChr10g0293411,
HanXRQChr04g0098561, HanXRQChr03g0077101, HanXRQChr12g0365811, HanXRQChr08g0208611, HanXRQChr03g0063241, HanXRQChr13g0396521, HanXRQChr09g0240621, HanXRQChr04g0098891, HanXRQChr16g0500701, HanXRQChr10g0298851, HanXRQChr09g0240291, HanXRQChr09g0265851, HanXRQChr04g0095331, HanXRQChr15g0487891, HanXRQChr10g0298871, HanXRQChr14g0460841, HanXRQChr09g0243151, HanXRQChr03g0077041, HanXRQChr02g0051881, HanXRQChr13g0411671, HanXRQChr11g0327231, HanXRQChr02g0046611, HanXRQChr08g0224941, HanXRQChr14g0428741, HanXRQChr01g0012241,
HanXRQChr08g0225471, HanXRQChr16g0505921, HanXRQChr02g0037001, HanXRQChr02g0048181, HanXRQChr16g0505571, HanXRQChr04g0117551, HanXRQChr09g0239431, HanXRQChr16g0522521, HanXRQChr10g0282961, HanXRQChr03g0074231, HanXRQChr13g0399921, HanXRQChr09g0239251, HanXRQChr16g0506041, HanXRQChr03g0074221, HanXRQChr04g0095341, HanXRQChr09g0239491, HanXRQChr03g0067011, HanXRQChr10g0305431, HanXRQChr01g0006701, HanXRQChr16g0520121, HanXRQChr08g0211481, HanXRQChr11g0331571, HanXRQChr09g0248251, HanXRQChr02g0037021, HanXRQChr12g0371581,
HanXRQChr12g0365821, HanXRQChr09g0243111, HanXRQChr17g0533321, HanXRQChr10g0314591, HanXRQChr09g0243171, HanXRQChr03g0065161, HanXRQChr16g0509771, HanXRQChr08g0234701, HanXRQChr16g0505831, HanXRQChr05g0147921, HanXRQChr13g0418331, HanXRQChr06g0182531, HanXRQChr05g0150401, HanXRQChr15g0489421, HanXRQChr17g0534501, HanXRQChr04g0095671, HanXRQChr06g0174171, HanXRQChr10g0298271, HanXRQChr16g0521531, HanXRQChr11g0345471, HanXRQChr08g0218661, HanXRQChr10g0299261, HanXRQChr09g0239211, HanXRQChr09g0240571, HanXRQChr03g0089921,
HanXRQChr05g0129181, HanXRQChr07g0191781, HanXRQChr16g0505521, HanXRQChr01g0016931, HanXRQChr16g0505561, HanXRQChr02g0052201, HanXRQChr03g0077061, HanXRQChr16g0502551, HanXRQChr14g0456721, HanXRQChr04g0101181, HanXRQChr14g0454521, HanXRQChr05g0154431, HanXRQChr03g0065091, HanXRQChr06g0184181, HanXRQChr15g0466441, HanXRQChr16g0513471, HanXRQChr01g0027601, HanXRQChr05g0149841, HanXRQChr14g0457381, HanXRQChr12g0362421, HanXRQChr01g0009501, HanXRQChr03g0073441, HanXRQChr02g0036741, HanXRQChr12g0374801, HanXRQChr08g0234691,
HanXRQChr05g0132801, HanXRQChr08g0228641, HanXRQChr09g0239451, HanXRQChr02g0050681, HanXRQChr02g0036121, HanXRQChr01g0018621, HanXRQChr05g0136351, HanXRQChr07g0196011, HanXRQChr10g0282951, HanXRQChr01g0006491, HanXRQChr01g0018861, HanXRQChr01g0027591, HanXRQChr16g0517461, HanXRQChr16g0505541, HanXRQChr10g0279471, HanXRQChr09g0248791, HanXRQChr06g0182141, HanXRQChr04g0117751, HanXRQChr02g0053451, HanXRQChr15g0490321, HanXRQChr06g0174531, HanXRQChr16g0505861, HanXRQChr06g0184911, HanXRQChr11g0350341, HanXRQChr09g0241811,
HanXRQChr13g0388281, HanXRQChr03g0065171, HanXRQChr10g0298801, HanXRQChr04g0126001, HanXRQChr06g0184161, HanXRQChr17g0558321, HanXRQChr01g0006671, HanXRQChr09g0239531, HanXRQChr01g0009511, HanXRQChr04g0098511, HanXRQChr04g0095771, HanXRQChr05g0137161, HanXRQChr09g0240251, HanXRQChr09g0245031, HanXRQChr16g0498991, HanXRQChr05g0155491, HanXRQChr08g0214551, HanXRQChr10g0278781, HanXRQChr15g0489401, HanXRQChr01g0016951, HanXRQChr17g0537871, HanXRQChr09g0271761, HanXRQChr02g0037071, HanXRQChr03g0073241, HanXRQChr04g0103931,
HanXRQChr05g0149881, HanXRQChr08g0211081, HanXRQChr15g0469151, HanXRQChr12g0354641, HanXRQChr16g0505511, HanXRQChr01g0006681, HanXRQChr04g0095241, HanXRQChr17g0550141, HanXRQChr11g0350321, HanXRQChr02g0036131, HanXRQChr17g0568821, HanXRQChr09g0274851, HanXRQChr05g0155481, HanXRQChr09g0239751
